Citrate cycle (TCA cycle) in Flavobacterium frigidarium
Subsystem of Flavobacterium_frigidarium_A8_bc54_testmultiplegenomes (TheMEMOLab/SalmonMicrobialGenomeAtlas_SMGA), a genome-scale metabolic model of Flavobacterium frigidarium. It holds 12 reactions and 20 genes.
The model file names no subsystems; reactions are grouped by the subsystem or pathway that their identifiers have in BiGG, VMH, KEGG or MetaCyc, so a group may be only a fragment of its pathway.

1. S malate NAD plus oxidoreductase (R_rxn00248), EC 1.1.1.299, 1.1.1.37
   Nicotinamide adenine dinucleotide + L-Malate <-> H+ + Nicotinamide adenine dinucleotide - reduced + Oxaloacetate  (cytosol)
   Genes: Flavobacterium_frigidarium_A8_bc54__testmultiplegenomes.RAST.CDS.4446 or Flavobacterium_frigidarium_A8_bc54__testmultiplegenomes.RAST.CDS.4447

2. Pyruvate carbon dioxide ligase ADP forming (R_rxn00250), EC 6.4.1.1
   ATP + Pyruvate + Bicarbonate <-> H+ + ADP + Phosphate + Oxaloacetate  (cytosol)
   Genes: Flavobacterium_frigidarium_A8_bc54__testmultiplegenomes.RAST.CDS.2205

3. acetyl CoA oxaloacetate C acetyltransferase thioester hydrolysing (R_rxn00256), EC 2.3.3.1, 2.3.3.16, 2.3.3.3
   H2O + Acetyl-CoA + Oxaloacetate -> H+ + Coenzyme A + Citrate  (cytosol)
   Genes: Flavobacterium_frigidarium_A8_bc54__testmultiplegenomes.RAST.CDS.1742 or Flavobacterium_frigidarium_A8_bc54__testmultiplegenomes.RAST.CDS.1741

4. citrate hydro lyase cis aconitate forming (R_rxn00974), EC 4.2.1.3, 4.2.1.4
   Citrate <-> H2O + Cis-Aconitate  (cytosol)
   Genes: Flavobacterium_frigidarium_A8_bc54__testmultiplegenomes.RAST.CDS.4574 or Flavobacterium_frigidarium_A8_bc54__testmultiplegenomes.RAST.CDS.4572 or Flavobacterium_frigidarium_A8_bc54__testmultiplegenomes.RAST.CDS.4573

5. isocitrate hydro lyase cis aconitate forming (R_rxn01388), EC 4.2.1.3
   Isocitrate <-> H2O + Cis-Aconitate  (cytosol)
   Genes: Flavobacterium_frigidarium_A8_bc54__testmultiplegenomes.RAST.CDS.4572 or Flavobacterium_frigidarium_A8_bc54__testmultiplegenomes.RAST.CDS.4574 or Flavobacterium_frigidarium_A8_bc54__testmultiplegenomes.RAST.CDS.4573

6. Succinate CoA ligase ADP forming (R_rxn00285), EC 6.2.1.5
   ATP + Coenzyme A + Succinate <-> ADP + Phosphate + Succinyl-CoA  (cytosol)
   Genes: (Flavobacterium_frigidarium_A8_bc54__testmultiplegenomes.RAST.CDS.2712 or Flavobacterium_frigidarium_A8_bc54__testmultiplegenomes.RAST.CDS.4418 or Flavobacterium_frigidarium_A8_bc54__testmultiplegenomes.RAST.CDS.4417) and Flavobacterium_frigidarium_A8_bc54__testmultiplegenomes.RAST.CDS.2900

7. succinyl CoA enzyme N6 dihydrolipoyllysine S succinyltransferase (R_rxn01872), EC 2.3.1.61
   Succinyl-CoA + Dihydrolipoamide <-> Coenzyme A + S-Succinyldihydrolipoamide  (cytosol)
   Genes: Flavobacterium_frigidarium_A8_bc54__testmultiplegenomes.RAST.CDS.1199

8. R03316 (R_rxn02376), EC 1.2.4.2
   3-Carboxy-1-hydroxypropyl-ThPP + Lipoamide <-> Thiamine diphosphate + S-Succinyldihydrolipoamide  (cytosol)
   Genes: Flavobacterium_frigidarium_A8_bc54__testmultiplegenomes.RAST.CDS.1198

9. R00621 (R_rxn00441), EC 1.2.4.2
   H+ + Thiamine diphosphate + 2-Oxoglutarate -> CO2 + 3-Carboxy-1-hydroxypropyl-ThPP  (cytosol)
   Genes: Flavobacterium_frigidarium_A8_bc54__testmultiplegenomes.RAST.CDS.1198

10. S malate hydro lyase fumarate forming (R_rxn00799), EC 4.2.1.2
   L-Malate <-> H2O + Fumarate  (cytosol)
   Genes: Flavobacterium_frigidarium_A8_bc54__testmultiplegenomes.RAST.CDS.3982 or Flavobacterium_frigidarium_A8_bc54__testmultiplegenomes.RAST.CDS.3981 or Flavobacterium_frigidarium_A8_bc54__testmultiplegenomes.RAST.CDS.3983

11. Isocitrate NADP plus oxidoreductase (R_rxn01387), EC 1.1.1.42
   Nicotinamide adenine dinucleotide phosphate + Isocitrate <-> H+ + Nicotinamide adenine dinucleotide phosphate - reduced + Oxalatosuccinate(3-)  (cytosol)
   Genes: Flavobacterium_frigidarium_A8_bc54__testmultiplegenomes.RAST.CDS.4342 or Flavobacterium_frigidarium_A8_bc54__testmultiplegenomes.RAST.CDS.4340 or Flavobacterium_frigidarium_A8_bc54__testmultiplegenomes.RAST.CDS.4341

12. oxalosuccinate carboxy lyase 2 oxoglutarate forming (R_rxn00199), EC 1.1.1.42, 4.1.1.-
   H+ + Oxalatosuccinate(3-) -> CO2 + 2-Oxoglutarate  (cytosol)
   Genes: Flavobacterium_frigidarium_A8_bc54__testmultiplegenomes.RAST.CDS.4342 or Flavobacterium_frigidarium_A8_bc54__testmultiplegenomes.RAST.CDS.4340 or Flavobacterium_frigidarium_A8_bc54__testmultiplegenomes.RAST.CDS.4341

Genes: Flavobacterium_frigidarium_A8_bc54__testmultiplegenomes.RAST.CDS.4342, Flavobacterium_frigidarium_A8_bc54__testmultiplegenomes.RAST.CDS.4340, Flavobacterium_frigidarium_A8_bc54__testmultiplegenomes.RAST.CDS.4341, Flavobacterium_frigidarium_A8_bc54__testmultiplegenomes.RAST.CDS.4446, Flavobacterium_frigidarium_A8_bc54__testmultiplegenomes.RAST.CDS.4447, Flavobacterium_frigidarium_A8_bc54__testmultiplegenomes.RAST.CDS.2205, Flavobacterium_frigidarium_A8_bc54__testmultiplegenomes.RAST.CDS.1742, Flavobacterium_frigidarium_A8_bc54__testmultiplegenomes.RAST.CDS.1741, Flavobacterium_frigidarium_A8_bc54__testmultiplegenomes.RAST.CDS.2712, Flavobacterium_frigidarium_A8_bc54__testmultiplegenomes.RAST.CDS.4418, Flavobacterium_frigidarium_A8_bc54__testmultiplegenomes.RAST.CDS.4417, Flavobacterium_frigidarium_A8_bc54__testmultiplegenomes.RAST.CDS.2900, Flavobacterium_frigidarium_A8_bc54__testmultiplegenomes.RAST.CDS.1198, Flavobacterium_frigidarium_A8_bc54__testmultiplegenomes.RAST.CDS.3982, Flavobacterium_frigidarium_A8_bc54__testmultiplegenomes.RAST.CDS.3981, Flavobacterium_frigidarium_A8_bc54__testmultiplegenomes.RAST.CDS.3983, Flavobacterium_frigidarium_A8_bc54__testmultiplegenomes.RAST.CDS.4574, Flavobacterium_frigidarium_A8_bc54__testmultiplegenomes.RAST.CDS.4572, Flavobacterium_frigidarium_A8_bc54__testmultiplegenomes.RAST.CDS.4573, Flavobacterium_frigidarium_A8_bc54__testmultiplegenomes.RAST.CDS.1199